# RNA processing > mRNA silencing > miRNA pathway > miRNA uridylation and cytidylation > uridylyltransferase (URT1)

Organism: Cenchrus purpureus
Source: MapMan bin assignment (PLAZA 5.0)

Genes assigned to this bin (3):
- GWHGAORA015056
- GWHGAORA017752
- GWHGAORA058095

Identifier: 16.9.2.9.2
Parent bin: RNA processing > mRNA silencing > miRNA pathway > miRNA uridylation and cytidylation
